Organism: Tachuris rubrigastra. Proteins placed by automatic annotation (unreviewed entries).

Other members. Genes: Pts (TACRUB_R11545, A0A7K4WLY3)

Pathway: tetrahydrobiopterin biosynthesis (cofactor biosynthesis) in Tachuris rubrigastra.
